One subsystem of EMBL GEMs Borrelia turicatae 91E135, a genome-scale metabolic model of Borrelia turicatae 91E135: 6 reactions and 2 genes.
The model file names no subsystems; reactions are grouped by the subsystem or pathway that their identifiers have in BiGG, VMH, KEGG or MetaCyc, so a group may be only a fragment of its pathway.

1. Mevalonate kinase  atp, EC 2.7.1.36
   ATP + R Mevalonate -> ADP + H+ + R 5 Phosphomevalonate  (cytosol)
   Genes: WP_011772623.1

2. Phosphomevalonate kinase, EC 2.7.4.2
   ATP + R 5 Phosphomevalonate -> ADP + R 5 Diphosphomevalonate  (cytosol)

3. Diphosphomevalonate decarboxylase, EC 4.1.1.33
   ATP + R 5 Diphosphomevalonate -> ADP + CO2 + Isopentenyl diphosphate + Phosphate  (cytosol)
   Genes: WP_011772621.1

4. Mevalonate kinase  ctp, EC 2.7.1.36
   CTP + R Mevalonate -> CDP + H+ + R 5 Phosphomevalonate  (cytosol)
   Genes: WP_011772623.1

5. Mevalonate kinase  gtp, EC 2.7.1.36
   GTP + R Mevalonate -> GDP + H+ + R 5 Phosphomevalonate  (cytosol)
   Genes: WP_011772623.1

6. Mevalonate kinase  utp, EC 2.7.1.36
   UTP + R Mevalonate -> H+ + UDP + R 5 Phosphomevalonate  (cytosol)
   Genes: WP_011772623.1

Subsystem: Sterol Biosynthesis